MapMan bin: Solute transport > primary active transport > P-type ATPase superfamily > P1 family
Species: Saccharum spontaneum
Database: MapMan bin assignment (PLAZA 5.0)
Identifier: 24.1.2.1
Parent bin: Solute transport > primary active transport > P-type ATPase superfamily
Child terms with annotated genes: Solute transport > primary active transport > P-type ATPase superfamily > P1 family > P1B-type heavy metal cation-transporting ATPase (HMA) (34)

Solute transport > primary active transport > P-type ATPase superfamily > P1 family > P1B-type heavy metal cation-transporting ATPase (HMA) (34):
Sspon.04G0015780-1A, Sspon.08G0003060-3C, Sspon.05G0024030-1P, Sspon.04G0017330-4D, Sspon.08G0025050-2D, Sspon.05G0037700-1D, Sspon.03G0045780-1D, Sspon.06G0000460-1A, Sspon.02G0022050-1A, Sspon.05G0024030-2D, Sspon.01G0004310-3D, Sspon.06G0000460-2C, Sspon.08G0003060-2P, Sspon.05G0024030-1B, Sspon.02G0022050-1P, Sspon.08G0025760-1C, Sspon.08G0003060-2B, Sspon.08G0025050-1C, Sspon.08G0003060-1A, Sspon.08G0028170-1D, Sspon.04G0017330-2B, Sspon.04G0017330-1A, Sspon.08G0003060-4D, Sspon.08G0004220-2C, Sspon.01G0004310-1A,
Sspon.04G0015780-2D, Sspon.08G0025730-1C, Sspon.01G0004310-2C, Sspon.02G0022050-1T, Sspon.02G0022050-3C, Sspon.02G0022050-2B, Sspon.04G0017330-1P, Sspon.02G0022050-2T, Sspon.04G0017330-3C
